Pathway: Quorum sensing - Vibrio cyclitrophicus
KEGG pathway vcc02024
Organism: Vibrio cyclitrophicus (Prokaryotes > Bacteria > other Gammaproteobacteria > Vibrio)
Genes are placed on KEGG's reference pathway by orthology. The organism may not use every step.
Class: Cellular Processes > Cellular community - prokaryotes

## Interactions and regulation (reference wiring, genes placed by orthology)
* luxS is linked to the complex of FAZ90_16195 [luxQ] + FAZ90_16200 [luxP] via AI-2.
* The complex of FAZ90_16195 [luxQ] + FAZ90_16200 [luxP] activates FAZ90_04935 [luxU] by phosphorylation.
* FAZ90_04935 [luxU] activates FAZ90_04930 [luxO] by phosphorylation.
* FAZ90_08565 [cqsA] is linked to FAZ90_08570 [cqsS] via CAI-1.
* FAZ90_08570 [cqsS] activates FAZ90_04935 [luxU] by phosphorylation.
* FAZ90_19565 [luxN] activates FAZ90_04935 [luxU] by phosphorylation.
* FAZ90_01180 [aphA] represses expression of FAZ90_02825 [hapR].
* luxS is linked to R-THMF (relation type not given).
* crp induces expression of zur/FAZ90_08530 [zur].

## Genes
* luxS (FAZ90_02715): S-ribosylhomocysteine lyase [K07173; EC 4.4.1.21]
* FAZ90_16200: ABC transporter substrate-binding protein [K10910]
* FAZ90_16195: response regulator [K10909; EC 2.7.13.3, 3.1.3.-]
* FAZ90_19565: hybrid sensor histidine kinase/response regulator [K15850; EC 2.7.13.3, 3.1.3.-]
* FAZ90_08565: quorum-sensing autoinducer synthase [K10915; EC 2.3.-.-]
* FAZ90_08570: hybrid sensor histidine kinase/response regulator [K10916; EC 2.7.13.3, 3.1.3.-]
* FAZ90_04935: Hpt domain-containing protein [K10911]
* FAZ90_04930: sigma-54-dependent Fis family transcriptional regulator [K10912]
* hfq (FAZ90_13565): RNA chaperone Hfq [K03666]
* FAZ90_02825: TetR/AcrR family transcriptional regulator [K10913]
* FAZ90_01180: PadR family transcriptional regulator [K10917]
* FAZ90_05870: anthranilate synthase component 1 [K01657; EC 4.1.3.27]
* FAZ90_05865: aminodeoxychorismate/anthranilate synthase component II [K01658; EC 4.1.3.27]
* aroG (FAZ90_16080): 3-deoxy-7-phosphoheptulonate synthase AroG [K01626; EC 2.5.1.54]
* FAZ90_12280: 3-deoxy-7-phosphoheptulonate synthase [K01626; EC 2.5.1.54]
* FAZ90_07095: 3-deoxy-7-phosphoheptulonate synthase [K01626; EC 2.5.1.54]
* FAZ90_20880: extracellular solute-binding protein [K02055]
* FAZ90_18175: extracellular solute-binding protein [K02055]
* FAZ90_20885: ABC transporter permease subunit [K02053]
* FAZ90_20890: ABC transporter permease subunit [K02053]
* FAZ90_18160: ABC transporter permease [K02053]
* FAZ90_18165: ABC transporter permease subunit [K02054]
* FAZ90_20895: ABC transporter ATP-binding protein [K02052]
* FAZ90_18155: ABC transporter ATP-binding protein [K02052]
* FAZ90_22625: tandem-95 repeat protein [K20276]
* FAZ90_06910: hypothetical protein [K20276]
* FAZ90_07025: hypothetical protein [K20276]
* FAZ90_07035: Ig-like domain-containing protein [K20276]
* fadD (FAZ90_04475): long-chain-fatty-acid--CoA ligase FadD [K01897; EC 6.2.1.3]
* FAZ90_21855: long-chain fatty acid--CoA ligase [K01897; EC 6.2.1.3]
* FAZ90_12985: long-chain fatty acid--CoA ligase [K01897; EC 6.2.1.3]
* FAZ90_03290: AMP-dependent synthetase [K01897; EC 6.2.1.3]
* crp (FAZ90_01340): cAMP-activated global transcriptional regulator CRP [K10914]
* zur (FAZ90_13460): zinc uptake transcriptional repressor Zur [K09823]
* FAZ90_08530: transcriptional repressor [K09823]
* FAZ90_06080: GTP cyclohydrolase II [K01497; EC 3.5.4.25]
* ribD (FAZ90_03550): bifunctional diaminohydroxyphosphoribosylaminopyrimidine deaminase/5-amino-6-(5-phosphoribosylamino)uracil reductase RibD [K11752; EC 3.5.4.26, 1.1.1.193]
* FAZ90_16385: TolC family protein [K18139]
* FAZ90_17030: oligopeptide ABC transporter substrate-binding protein OppA [K15580]
* FAZ90_04975: oligopeptide ABC transporter substrate-binding protein OppA [K15580]
* oppB (FAZ90_04980): oligopeptide ABC transporter permease OppB [K15581]
* oppC (FAZ90_04985): oligopeptide ABC transporter permease OppC [K15582]
* FAZ90_17460: ABC transporter ATP-binding protein [K10823]
* FAZ90_04990: ABC transporter ATP-binding protein [K15583]
* FAZ90_04995: ABC transporter ATP-binding protein [K10823]
* FAZ90_02985: ABC transporter substrate-binding protein [K02035]
* FAZ90_14760: ABC transporter substrate-binding protein [K02035]
* FAZ90_17575: ABC transporter substrate-binding protein [K02035]
* FAZ90_02980: ABC transporter permease [K02033]
* FAZ90_14755: ABC transporter permease [K02033]
* FAZ90_17570: ABC transporter permease subunit [K02033]
* FAZ90_02975: ABC transporter permease [K02034]
* FAZ90_14750: ABC transporter permease [K02034]
* FAZ90_02970: ABC transporter ATP-binding protein [K02031]
* FAZ90_14765: ABC transporter ATP-binding protein [K02031]
* FAZ90_17585: ATP-binding cassette domain-containing protein [K02031]
* FAZ90_02965: ABC transporter ATP-binding protein [K02032]
* yidC (FAZ90_15125): membrane protein insertase YidC [K03217]
* secE (FAZ90_00795): preprotein translocase subunit SecE [K03073]
* secG (FAZ90_03090): preprotein translocase subunit SecG [K03075]
* secY (FAZ90_01555): preprotein translocase subunit SecY [K03076]
* yajC (FAZ90_12040): preprotein translocase subunit YajC [K03210]
* secA (FAZ90_12630): preprotein translocase subunit SecA [K03070; EC 7.4.2.8]
* ftsY (FAZ90_00545): signal recognition particle-docking protein FtsY [K03110]
* secB (FAZ90_14180): protein-export chaperone SecB [K03071]
* FAZ90_02730: signal recognition particle protein [K03106; EC 3.6.5.4]
